Organism: Ananas comosus
Source: MapMan bin assignment (PLAZA 5.0)

Genes assigned to this bin (1):
- LOC109709771 (50S ribosomal protein L28, chloroplastic)

MapMan bin: Protein biosynthesis > organelle machinery > plastidial ribosome > large ribosomal subunit proteome > component psRPL28
Identifier: 17.7.2.1.24
Parent bin: Protein biosynthesis > organelle machinery > plastidial ribosome > large ribosomal subunit proteome
